Cell wall organisation > lignin > monolignol biosynthesis > caffeoyl shikimate esterase (CSE)
Gossypium hirsutum, MapMan bin assignment (PLAZA 5.0)

Identifier: 21.6.1.3
Parent bin: Cell wall organisation > lignin > monolignol biosynthesis

Genes assigned to this bin (2):
- Gohir.A02G124500
- Gohir.D03G065200
